L-proline biosynthesis in Carpediemonas membranifera

Class: Amino-acid biosynthesis. Proteins placed by automatic annotation (unreviewed entries).

Sub-pathway: L-glutamate 5-semialdehyde from L-ornithine
Step 1 of 1: ornithine aminotransferase (EC 2.6.1.13). Genes: J8273_5632 (A0A8J6B4U2)
  a 2-oxocarboxylate + L-ornithine = L-glutamate 5-semialdehyde + an L-alpha-amino acid [RHEA:13877]
